# Cellular respiration > oxidative phosphorylation > cytochrome c oxidase complex > accessory assembly components > component COX17

Organism: Beta vulgaris
Source: MapMan bin assignment (PLAZA 5.0)

Genes assigned to this bin (1):
- EL10Ac4g08174

Identifier: 2.4.5.2.5
Parent bin: Cellular respiration > oxidative phosphorylation > cytochrome c oxidase complex > accessory assembly components
